Streptomycin biosynthesis in unclassified Ruminococcaceae (metagenomic species pangenome msp_1850)
Subsystem of Gut microbiome atlas model msp_1850, a genome-scale metabolic model of unclassified Ruminococcaceae (metagenomic species pangenome msp_1850). It holds 4 reactions.
The model file names no subsystems; reactions are grouped by the subsystem or pathway that their identifiers have in BiGG, VMH, KEGG or MetaCyc, so a group may be only a fragment of its pathway.

- NADH + H+ + 2-Inosose → NAD + L-Inositol in the cytosol. myo-Inositol:NAD+ 2-oxidoreductase (EC 1.1.1.18), no gene assigned.
- H2O + Inositol 3-phosphate → Phosphate + H+ + L-Inositol in the cytosol. 1D-myo-Inositol 3-phosphate phosphahydrolase (EC 3.1.3.25), no gene assigned.
- Glucose-1-phosphate + TTP ⇌ PPi + dTDPglucose in the cytosol. dTTP:alpha-D-glucose-1-phosphate thymidylyltransferase (EC 2.7.7.24, 2.7.7.33), no gene assigned.
- NADPH + H+ + dTDP-4-oxo-L-rhamnose → NADP + dTDP-rhamnose in the cytosol. dTDP-6-deoxy-L-mannose:NADP+ 4-oxidoreductase (EC 1.1.1.133), no gene assigned.